A KEGG organism pathway
Organism: Stieleria bergensis SV_7m_r (Prokaryotes > Bacteria > Planctomycetota > Pirellulales)
Projected from a reference pathway through KEGG orthologs, so not all of it need apply to this organism.
Only part of this genome's gene assignments is listed here.

Reactions:
D-Xylulose <=> D-Xylulose 5-phosphate. ATP + D-Xylulose <=> ADP + D-Xylulose 5-phosphate (R01639, EC 2.7.1.17). Catalysed by xylulokinase: xylB (SV7mr_43260).

The pathway described above: Pentose and glucuronate interconversions - Stieleria bergensis SV_7m_r
KEGG pathway sber00040
Class: Metabolism > Carbohydrate metabolism
